One subsystem of Gut microbiome atlas model msp_0513, a genome-scale metabolic model of unclassified Clostridiales 5 (metagenomic species pangenome msp_0513): 28 reactions.
The model file names no subsystems; reactions are grouped by the subsystem or pathway that their identifiers have in BiGG, VMH, KEGG or MetaCyc, so a group may be only a fragment of its pathway.

1. serine O-acetyltransferase, EC 2.3.1.30
   Acetyl-CoA + L-Serine -> CoA + O-Acetyl-L-serine  (cytosol)

2. O3-Acetyl-L-serine acetate-lyase (adding hydrogen sulfide), EC 2.5.1.47, 2.5.1.65, 4.2.99.8
   H2S + O-Acetyl-L-serine -> Acetate + H+ + L-Cysteine  (cytosol)

3. L-Cysteine L-homocysteine-lyase (deaminating), EC 4.1.99.1, 4.4.1.1, 4.4.1.8
   H2O + L-Cysteine -> NH3 + Pyruvate + H2S  (cytosol)

4. L-Cystine Lysteine-lyase (deaminating), EC 4.4.1.1, 4.4.1.8
   H2O + L-Cystine <-> NH3 + Pyruvate + Thiocysteine  (cytosol)

5. O-Acetyl-L-homoserine acetate-lyase (adding methanethiol), EC 2.5.1.49, 4.2.99.8, 4.2.99.10
   H2S + O-Acetyl-L-homoserine -> Acetate + H+ + Homocysteine  (cytosol)

6. S-Adenosyl-L-homocysteine hydrolase, EC 3.3.1.1
   Adenosine + Homocysteine -> H2O + S-Adenosyl-homocysteine  (cytosol)

7. S-Adenosyl-L-homocysteine homocysteinylribohydrolase, EC 3.2.2.9
   H2O + S-Adenosyl-homocysteine <-> Adenine + S-Ribosylhomocysteine  (cytosol)

8. 5'-Methylthioadenosine:orthophosphate, EC 2.4.2.28
   Phosphate + H+ + 5-Methylthioadenosine <-> Adenine + methylthioribose-1-phosphate  (cytosol)

9. 5-Methylthio-5-deoxy-D-ribose-1-phosphate ketol-isomerase, EC 5.3.1.23
   methylthioribose-1-phosphate <-> methylthioribulose-1-phosphate  (cytosol)

10. S-Methyl-5-thio-D-ribulose-1-phosphate hydro-lyase, EC 4.2.1.109
   methylthioribulose-1-phosphate -> H2O + 2,3-diketo5-methylthio-1-phosphopentane  (cytosol)

11. 2,3-diketo-5-methylthiopentyl-1-phosphate enolase, EC 3.1.3.77
   2,3-diketo5-methylthio-1-phosphopentane <-> H+ + 2-Hydroxy-3-keto-5-methylthiopentenyl-1-phosphate  (cytosol)

12. 2-hydroxy-3-keto-5-methylthiopentenyl-1-phosphate phophatase, EC 3.1.3.77
   H2O + 2-Hydroxy-3-keto-5-methylthiopentenyl-1-phosphate -> Phosphate + H+ + 1,2-dihydroxy-3-keto-5-methylthiopentene  (cytosol)

13. 1,2-dihydroxy-5-(methylthio)pent-1-en-3-one:oxygen oxidoreductase, EC 1.13.11.54
   O2 + 1,2-dihydroxy-3-keto-5-methylthiopentene -> Formate + H+ + 4-methylthio 2-oxobutyrate  (cytosol)

14. 2-keto-4-methylthiobutyrate transamination, EC 2.6.1.5, 2.6.1.57
   L-Glutamate + 4-methylthio 2-oxobutyrate <-> 2-Oxoglutarate + L-Methionine  (cytosol)

15. L-Cysteine:2-oxoglutarate aminotransferase, EC 2.6.1.3, 2.6.1.1
   2-Oxoglutarate + L-Cysteine <-> L-Glutamate + Mercaptopyruvate  (cytosol)

16. L-Cysteate:2-oxoglutarate aminotransferase, EC 2.6.1.1
   2-Oxoglutarate + L-Cysteate <-> L-Glutamate + 3-Sulfopyruvate  (cytosol)

17. 3-Sulfino-L-alanine:2-oxoglutarate aminotransferase, EC 2.6.1.1
   L-Glutamate + 3-Sulfinopyruvate -> 2-Oxoglutarate + 3-Sulfinoalanine  (cytosol)

18. (R)-2-hydroxyacid:NAD+ oxidoreductase, EC 1.1.1.272
   NADH + H+ + 3-Sulfopyruvate -> NAD + (2R)-3-Sulfolactate  (cytosol)

19. ATP:L-methione S-adenosyltransferase, EC 2.5.1.6
   H2O + ATP + L-Methionine <-> Phosphate + PPi + S-Adenosyl-L-methionine  (cytosol)

20. S-Adenosyl-L-methionine carboxy-lyase, EC 4.1.1.50
   S-Adenosyl-L-methionine + H+ -> CO2 + S-Adenosylmethioninamine  (cytosol)

21. S-Adenosylmethioninamine:putrescine 3-aminopropyltransferase, EC 2.5.1.16
   Putrescine + S-Adenosylmethioninamine -> H+ + 5-Methylthioadenosine + Spermidine  (cytosol)

22. S-Adenosylmethioninamine:putrescine 3-aminopropyltransferase, EC 2.5.1.16, 2.5.1.22
   Spermidine + S-Adenosylmethioninamine -> H+ + 5-Methylthioadenosine + Spermine  (cytosol)

23. 5-Methyltetrahydrofolate:L-homocysteine S-methyltransferase, EC 2.1.1.13, 2.1.1.14
   5-Methyltetrahydrofolate + Homocysteine -> L-Methionine + Tetrahydrofolate  (cytosol)

24. 5-Methyltetrahydropteroyltri-L-glutamate:L-homocysteine, EC 2.1.1.14
   5-Methyltetrahydropteroyltri-L-glutamate + Homocysteine -> L-Methionine + Tetrahydropteroyltri-L-glutamate  (cytosol)

25. L-Cysteine:oxygen oxidoreductase, EC 1.13.11.20
   O2 + L-Cysteine -> H+ + 3-Sulfinoalanine  (cytosol)

26. L-Serine hydro-lyase (deaminating), EC 4.3.1.17
   L-Serine <-> H2O + Dehydroalanine  (cytosol)

27. O-Acetyl-L-homoserine acetate-lyase (adding methanethiol), EC 2.5.1.49
   H2S2O3 + O-Acetyl-L-homoserine + trdrd -> Acetate + Sulfite + Homocysteine + trdox  (cytosol)

28. L-cysteate bisulfite-lyase (deaminating), EC 4.4.1.25
   H2O + L-Cysteate -> NH3 + Pyruvate + Sulfite  (cytosol)

Subsystem: Cysteine and methionine metabolism